L-tryptophan biosynthesis in Kineococcus radiotolerans SRS30216 = ATCC BAA-149

Class: Amino-acid biosynthesis. Proteins placed by automatic annotation (unreviewed entries).

Sub-pathway: L-tryptophan from chorismate
Step 2 of 5: anthranilate phosphoribosyltransferase (EC 2.4.2.18). Genes: trpD (Krad_3249, A6WD24)
  N-(5-phospho-beta-D-ribosyl)anthranilate + diphosphate = 5-phospho-alpha-D-ribose 1-diphosphate + anthranilate [RHEA:11768]
Step 5 of 5: tryptophan synthase (EC 4.2.1.20). Genes: trpA (Krad_2964, A6WC89), trpB (Krad_2965, A6WC90)
  (1S,2R)-1-C-(indol-3-yl)glycerol 3-phosphate + L-serine = D-glyceraldehyde 3-phosphate + L-tryptophan + H2O [RHEA:10532]
